Organism: Pyrus bretschneideri
Source: PlantRegMap
Method: promoter motif matches that lie in conserved elements or pass the FunTFBS conservation filter

Targets with a functional binding site (FunTFBS) (102):
Pbr004256.2 Pbr016430.1 Pbr039126.1 Pbr002682.1 Pbr037913.1 Pbr040758.1 Pbr016286.1 Pbr011585.2 Pbr026690.1 Pbr009708.1 Pbr034165.1 Pbr012785.1 Pbr006264.1 Pbr037491.1 Pbr014483.1 Pbr038702.1 Pbr007129.1 Pbr005419.1 Pbr024318.1 Pbr002335.1 Pbr037997.1 Pbr022500.1 Pbr028588.1 Pbr033446.1 Pbr035478.1
Pbr006283.1 Pbr010569.1 Pbr034258.1 Pbr028074.1 Pbr012260.1 Pbr016272.1 Pbr016404.1 Pbr034222.1 Pbr030492.1 Pbr005647.1 Pbr026903.1 Pbr015545.1 Pbr000065.1 Pbr008431.1 Pbr026940.1 Pbr024149.1 Pbr039620.1 Pbr025259.1 Pbr023914.1 Pbr013124.1 Pbr033757.1 Pbr013442.1 Pbr025484.1 Pbr030452.1 Pbr008822.1
Pbr009134.1 Pbr014806.1 Pbr009823.1 Pbr004734.1 Pbr029709.1 Pbr018328.1 Pbr032531.1 Pbr013213.1 Pbr015192.1 Pbr008764.1 Pbr000729.1 Pbr007317.1 Pbr002240.1 Pbr001434.1 Pbr023963.1 Pbr037957.1 Pbr015647.1 Pbr023534.1 Pbr026931.1 Pbr015077.1 Pbr037295.1 Pbr030764.1 Pbr004825.1 Pbr031750.1 Pbr023348.1
Pbr019372.1 Pbr030481.1 Pbr016179.1 Pbr029084.1 Pbr006125.1 Pbr040273.1 Pbr024952.1 Pbr007793.1 Pbr008846.1 Pbr037254.1 Pbr037627.1 Pbr007554.1 Pbr012507.1 Pbr029017.1 Pbr003866.1 Pbr039475.1 Pbr013250.1 Pbr013852.1 Pbr031376.1 Pbr020363.1 Pbr019135.1 Pbr016586.1 Pbr030152.2 Pbr002608.1 Pbr009591.1
Pbr018437.1 Pbr000280.1

Targets with a motif in a conserved element (266):
Pbr000023.1, Pbr000036.1, Pbr000037.1, Pbr000226.1, Pbr000348.1, Pbr000371.1, Pbr000484.1, Pbr000539.1, Pbr000540.1, Pbr000643.1, Pbr000728.1, Pbr000752.1, Pbr000879.2, Pbr001194.1, Pbr001369.1, Pbr001388.1, Pbr002116.1, Pbr002389.1, Pbr002657.1, Pbr002681.1, Pbr002726.1, Pbr002909.1, Pbr003178.1, Pbr003307.1, Pbr003605.1,
Pbr003809.1, Pbr003855.1, Pbr003951.2, Pbr004296.1, Pbr004386.2, Pbr004703.1, Pbr004732.1, Pbr004790.1, Pbr004892.1, Pbr004893.1, Pbr004924.1, Pbr005010.1, Pbr005052.1, Pbr005109.1, Pbr005841.1, Pbr005853.1, Pbr006129.1, Pbr006441.1, Pbr006474.1, Pbr006524.1, Pbr006609.1, Pbr006726.1, Pbr006954.1, Pbr006955.1, Pbr007214.1,
Pbr007235.1, Pbr007301.1, Pbr007336.1, Pbr007582.1, Pbr007779.1, Pbr007938.1, Pbr007970.1, Pbr008163.2, Pbr008288.1, Pbr008290.1, Pbr008774.1, Pbr009089.1, Pbr009091.1, Pbr009303.1, Pbr009820.1, Pbr009835.1, Pbr010342.1, Pbr010358.1, Pbr010628.1, Pbr010788.1, Pbr010864.1, Pbr010980.1, Pbr011138.1, Pbr011405.1, Pbr011490.1,
Pbr011516.1, Pbr011524.1, Pbr012013.1, Pbr012153.1, Pbr012188.1, Pbr012209.1, Pbr012238.1, Pbr012436.1, Pbr012437.1, Pbr012525.1, Pbr012526.1, Pbr012543.1, Pbr012657.1, Pbr012758.1, Pbr012790.1, Pbr012950.1, Pbr012951.1, Pbr013142.1, Pbr013167.1, Pbr013453.1, Pbr013532.1, Pbr013555.1, Pbr013654.1, Pbr013926.2, Pbr013949.1,
Pbr013965.1, Pbr013985.1, Pbr014257.1, Pbr014470.1, Pbr014508.1, Pbr014545.1, Pbr014576.1, Pbr014591.1, Pbr014669.1, Pbr014969.1, Pbr015045.1, Pbr015406.1, Pbr015906.1, Pbr016102.1, Pbr016118.1, Pbr016175.1, Pbr016224.1, Pbr016318.1, Pbr016358.2, Pbr016656.1, Pbr016879.1, Pbr017170.1, Pbr017171.1, Pbr017291.1, Pbr017456.1,
Pbr017474.1, Pbr017537.1, Pbr017570.1, Pbr017576.1, Pbr017735.1, Pbr018032.1, Pbr018226.1, Pbr018366.1, Pbr018486.1, Pbr018648.1, Pbr018672.1, Pbr018834.1, Pbr018925.1, Pbr018946.1, Pbr019171.1, Pbr019326.1, Pbr019373.1, Pbr019515.1, Pbr019687.1, Pbr019931.1, Pbr020201.1, Pbr020238.1, Pbr020239.1, Pbr020396.1, Pbr020682.1,
Pbr021440.1, Pbr022038.1, Pbr022068.1, Pbr022077.1, Pbr022575.1, Pbr022732.1, Pbr022871.1, Pbr022893.1, Pbr023177.1, Pbr023522.1, Pbr023937.1, Pbr023958.1, Pbr024041.1, Pbr024056.2, Pbr024214.1, Pbr024443.1, Pbr024644.2, Pbr025655.1, Pbr025832.1, Pbr026045.1, Pbr026362.1, Pbr026597.1, Pbr027708.1, Pbr028190.1, Pbr028306.2,
Pbr028308.1, Pbr028358.1, Pbr028398.1, Pbr028618.1, Pbr028781.1, Pbr028857.1, Pbr029165.1, Pbr029274.1, Pbr029847.1, Pbr029931.1, Pbr030009.1, Pbr030428.1, Pbr031574.1, Pbr031643.1, Pbr031786.1, Pbr031818.1, Pbr031884.1, Pbr031941.1, Pbr031942.1, Pbr031943.1, Pbr032258.1, Pbr032275.1, Pbr032825.1, Pbr032939.1, Pbr033021.1,
Pbr033038.1, Pbr033319.2, Pbr033630.1, Pbr034048.1, Pbr034371.1, Pbr034669.1, Pbr034712.1, Pbr034847.1, Pbr034883.1, Pbr035064.1, Pbr035093.1, Pbr035159.3, Pbr035231.1, Pbr035370.1, Pbr035659.1, Pbr035677.1, Pbr035716.1, Pbr035789.1, Pbr035827.1, Pbr035883.1, Pbr036084.1, Pbr036085.1, Pbr036113.1, Pbr036115.1, Pbr036183.1,
Pbr036251.2, Pbr036254.1, Pbr036271.3, Pbr036391.1, Pbr036822.2, Pbr036862.1, Pbr036951.1, Pbr037470.1, Pbr038230.1, Pbr038346.1, Pbr038630.1, Pbr038687.1, Pbr038828.1, Pbr039196.1, Pbr039207.1, Pbr039260.1, Pbr039548.1, Pbr039611.1, Pbr039954.1, Pbr039979.1, Pbr040334.1, Pbr040468.2, Pbr040652.1, Pbr040691.1, Pbr040873.1,
Pbr041452.1, Pbr041606.1, Pbr041674.1, Pbr042159.1, Pbr042271.1, Pbr042355.1, Pbr042388.1, Pbr042591.1, Pbr042624.1, Pbr042737.1, Pbr042754.1, Pbr042811.1, Pbr042891.1, Pbr042902.1, Pbr042910.1, Pbr042915.1

Regulon: Pbr024467.1 targets
